Organism: Mus musculus
Source: Rat Genome Database disease ontology annotations
Evidence codes: ISO sequence orthology

Genes annotated directly (4):
- Kif11 (kinesin family member 11): ISO from ClinVar PMID:25741868
- Tubgcp6 (tubulin, gamma complex component 6): ISO from CTD; ISO from OMIM; ISO from ClinVar PMID:16199547
- Tubgcp4 (tubulin, gamma complex component 4): ISO from CTD
- Plk4 (polo like kinase 4): ISO from CTD

Disease: microcephaly and chorioretinopathy 1
A syndrome that is characterized by delayed psychomotor development and visual impairment, often accompanied by short stature and has material basis in homozygous or compound heterozygous mutation in the TUBGCP6 gene.
Identifier: DOID:0080105
Synonyms: MCCRP1; MICROCEPHALY AND CHORIORETINOPATHY, AUTOSOMAL RECESSIVE, 1; microcephaly and chorioretinopathy with or without mental retardation; Microcephaly and Chorioretinopathy with or without Mental Retardation, Autosomal Recessive; microcephaly with chorioretinopathy, autosomal recessive; TUBGCP6-RELATED CONDITION
Parent terms: is a autosomal recessive disease; is a Microcephaly and Chorioretinopathy
